# Amphetamine addiction - Molossus molossus (Pallas's mastiff bat)
KEGG pathway mmf05031
Organism: Molossus molossus (Pallas's mastiff bat) (Eukaryotes > Animals > Mammals > Chiroptera)
Genes are placed on KEGG's reference pathway by orthology. The organism may not use every step.
Class: Human Diseases > Substance dependence

## Interactions and regulation (reference wiring, genes placed by orthology)
- Key: -> activation, -| inhibition, => induced expression, =| repressed expression, --- binding, -+- dissociation, ..> indirect effect, -/- lost interaction, ... state change.
- Dopamine -> DRD1
- Amfetamine (INN) -| MAOB/MAOA/118620895 [MAO]
- PRKCA/PRKCB/PRKCG -> SLC6A3
- SLC6A3 --- STX1A
- L-Glutamate -> GRIN1 group (GRIN1, GRIN2A, GRIN2B, GRIN2C, GRIN2D, GRIN3A, GRIN3B); GRIA1 group (GRIA1, GRIA2, GRIA3, GRIA4)
- Calcium cation --- CALM1 group (CALM1, CALM2, CALM3, CALML4, CALML6, 118619605 [CALM], 118627560 [CALM], 118628169 [CALM], 118631897 [CALM], 118636313 [CALM], 118640095 [CALM])
- CALM1 group -> CAMK2D group (CAMK2D, CAMK2B, CAMK2G, CAMK2A, CAMK4)
- CAMK2D group -> CREB1 group (CREB1, ATF2, ATF4, CREB3L3, CREB3L2, CREB3L1, CREB3, CREB3L4, CREB5, ATF6B)
- CREB1 group => PDYN; ARC; FOS
- Amfetamine (INN) -> TH
- Amfetamine (INN) -> CAMK2B group (CAMK2D, CAMK2B, CAMK2G, CAMK2A)
- CAMK2B group -> SLC6A3
- DRD1 -> GNAS/118618304 [GNAS]
- GNAS/118618304 [GNAS] -> ADCY5
- ADCY5 -> 3',5'-Cyclic AMP
- 3',5'-Cyclic AMP -> PRKACA/PRKACB
- PRKACA/PRKACB -> GRIA1 group; GRIN1 group; CACNA1C/CACNA1D (phosphorylation)
- PPP1R1B -| PPP1CA/PPP1CB/PPP1CC
- PPP1CA/PPP1CB/PPP1CC -| CREB1 group (dephosphorylation)
- CALM1 group -> PPP3CB group (PPP3CB, PPP3CA, PPP3CC, PPP3R1)
- CREB1 group => FOSB
- FOSB --- JUN; SIRT1/118628493 [SIRT1]; HDAC2/HDAC1/118624162 [HDAC1_2]
- FOSB =| FOS
- SIRT1/118628493 [SIRT1] =| FOS
- HDAC2/HDAC1/118624162 [HDAC1_2] =| FOS

## Genes
- 118620895: LOW QUALITY PROTEIN: amine oxidase [flavin-containing] B-like [K00274; EC 1.4.3.4]
- MAOB (118635850): amine oxidase [flavin-containing] B [K00274; EC 1.4.3.4]
- MAOA (118636146): amine oxidase [flavin-containing] A [K00274; EC 1.4.3.4]
- TH (118628135): tyrosine 3-monooxygenase isoform X1 [K00501; EC 1.14.16.2]
- DDC (118620035): aromatic-L-amino-acid decarboxylase [K01593; EC 4.1.1.28, 4.1.1.105]
- CALM1 (118617946): calmodulin-1 [K02183]
- 118619605: calmodulin-1 [K02183]
- 118627560: calmodulin-like [K02183]
- 118628169: calmodulin-1-like [K02183]
- CALM2 (118630484): calmodulin-2 [K02183]
- 118631897: calmodulin-like protein 3 [K02183]
- 118636313: calmodulin-1-like [K02183]
- CALM3 (118638252): calmodulin-3 [K02183]
- 118640095: calmodulin-like [K02183]
- CALML4 (118640172): LOW QUALITY PROTEIN: calmodulin-like protein 4 [K02183]
- CALML6 (118643424): calmodulin-like protein 6 [K02183]
- PRKCA (118633872): protein kinase C alpha type isoform X1 [K02677; EC 2.7.11.13]
- DRD1 (118615645): D(1A) dopamine receptor [K04144]
- PRKACA (118615793): cAMP-dependent protein kinase catalytic subunit alpha [K04345; EC 2.7.11.11]
- PRKACB (118626166): cAMP-dependent protein kinase catalytic subunit beta isoform X1 [K04345; EC 2.7.11.11]
- PPP3CB (118632179): serine/threonine-protein phosphatase 2B catalytic subunit beta isoform isoform X1 [K04348; EC 3.1.3.16]
- PPP3CA (118634685): serine/threonine-protein phosphatase 2B catalytic subunit alpha isoform isoform X1 [K04348; EC 3.1.3.16]
- PPP3CC (118643595): serine/threonine-protein phosphatase 2B catalytic subunit gamma isoform isoform X1 [K04348; EC 3.1.3.16]
- ATF4 (118623538): cyclic AMP-dependent transcription factor ATF-4 [K04374]
- FOS (118618599): proto-oncogene c-Fos [K04379]
- JUN (118627223): transcription factor AP-1 [K04448]
- ATF2 (118625175): cyclic AMP-dependent transcription factor ATF-2 isoform X1 [K04450]
- CAMK2D (118615118): calcium/calmodulin-dependent protein kinase type II subunit delta isoform X1 [K04515; EC 2.7.11.17]
- CAMK2B (118619531): calcium/calmodulin-dependent protein kinase type II subunit beta isoform X1 [K04515; EC 2.7.11.17]
- CAMK2G (118632270): calcium/calmodulin-dependent protein kinase type II subunit gamma isoform X1 [K04515; EC 2.7.11.17]
- CAMK2A (118643618): calcium/calmodulin-dependent protein kinase type II subunit alpha isoform X1 [K04515; EC 2.7.11.17]
- STX1A (118641853): syntaxin-1A isoform X1 [K04560]
- GNAS (118618303): guanine nucleotide-binding protein G(s) subunit alpha isoforms XLas isoform X1 [K04632]
- 118618304: neuroendocrine secretory protein 55-like [K04632]
- CACNA1C (118624255): voltage-dependent L-type calcium channel subunit alpha-1C isoform X1 [K04850]
- CACNA1D (118632910): voltage-dependent L-type calcium channel subunit alpha-1D [K04851]
- SLC6A3 (118641782): sodium-dependent dopamine transporter [K05036]
- GRIA1 (118615286): glutamate receptor 1 isoform X1 [K05197]
- GRIA2 (118615494): glutamate receptor 2 isoform X1 [K05198]
- GRIA3 (118636206): glutamate receptor 3 isoform X1 [K05199]
- GRIA4 (118628465): glutamate receptor 4 isoform X1 [K05200]
- GRIN1 (118629438): glutamate receptor ionotropic, NMDA 1 isoform X1 [K05208]
- GRIN2A (118641796): glutamate receptor ionotropic, NMDA 2A isoform X1 [K05209]
- GRIN2B (118623871): glutamate receptor ionotropic, NMDA 2B [K05210]
- GRIN2C (118634176): glutamate receptor ionotropic, NMDA 2C [K05211]
- GRIN2D (118639222): glutamate receptor ionotropic, NMDA 2D [K05212]
- GRIN3A (118629696): glutamate receptor ionotropic, NMDA 3A [K05213]
- GRIN3B (118643921): glutamate receptor ionotropic, NMDA 3B [K05214]
- CAMK4 (118641608): calcium/calmodulin-dependent protein kinase type IV [K05869; EC 2.7.11.17]
- CREB1 (118624959): cyclic AMP-responsive element-binding protein 1 isoform X1 [K05870]
- HDAC2 (118621643): histone deacetylase 2 [K06067; EC 3.5.1.98]
- 118624162: histone deacetylase 2-like [K06067; EC 3.5.1.98]
- HDAC1 (118626632): histone deacetylase 1 isoform X1 [K06067; EC 3.5.1.98]
- PPP3R1 (118630745): calcineurin subunit B type 1 isoform X1 [K06268]
- PPP1CA (118627965): serine/threonine-protein phosphatase PP1-alpha catalytic subunit [K06269; EC 3.1.3.16]
- PPP1CB (118630486): serine/threonine-protein phosphatase PP1-beta catalytic subunit isoform X1 [K06269; EC 3.1.3.16]
- PPP1CC (118639818): serine/threonine-protein phosphatase PP1-gamma catalytic subunit isoform X1 [K06269; EC 3.1.3.16]
- ADCY5 (118617134): adenylate cyclase type 5 isoform X1 [K08045; EC 4.6.1.1]
- SLC18A1 (118615752): chromaffin granule amine transporter isoform X1 [K08155]
- SLC18A2 (118632491): synaptic vesicular amine transporter [K08155]
- FOSB (118639216): protein fosB isoform X1 [K09029]
- CREB5 (118620061): cyclic AMP-responsive element-binding protein 5 isoform X1 [K09047]
- CREB3L3 (118615816): cyclic AMP-responsive element-binding protein 3-like protein 3 isoform X1 [K09048]
- CREB3L2 (118620417): cyclic AMP-responsive element-binding protein 3-like protein 2 [K09048]
- CREB3L1 (118628166): cyclic AMP-responsive element-binding protein 3-like protein 1 [K09048]
- CREB3 (118629628): cyclic AMP-responsive element-binding protein 3 isoform X1 [K09048]
- CREB3L4 (118637511): cyclic AMP-responsive element-binding protein 3-like protein 4 isoform X1 [K09048]
- ATF6B (118621725): cyclic AMP-dependent transcription factor ATF-6 beta [K09049]
- 118628493: LOW QUALITY PROTEIN: NAD-dependent protein deacetylase sirtuin-1-like [K11411; EC 2.3.1.286]
- SIRT1 (118632263): NAD-dependent protein deacetylase sirtuin-1 isoform X1 [K11411; EC 2.3.1.286]
- PPP1R1B (118634429): protein phosphatase 1 regulatory subunit 1B isoform X1 [K15494]
- PDYN (118618696): proenkephalin-B [K15840]
- ARC (118643339): activity-regulated cytoskeleton-associated protein [K15867]
- PRKCB (118641370): protein kinase C beta type isoform X1 [K19662; EC 2.7.11.13]
- PRKCG (118638191): protein kinase C gamma type [K19663; EC 2.7.11.13]
